Ubiquinone biosynthesis in Noviherbaspirillum cavernae

Class: Cofactor biosynthesis. Proteins placed by automatic annotation (unreviewed entries).

Member: 4-hydroxybenzoate polyprenyltransferase (EC 2.5.1.39). Genes: ubiA (D3870_14925, A0A418X3S9)
  all-trans-octaprenyl diphosphate + 4-hydroxybenzoate = 4-hydroxy-3-(all-trans-octaprenyl)benzoate + diphosphate [RHEA:27782]
Member: 2-methoxy-6-polyprenyl-1,4-benzoquinol methylase (EC 2.1.1.201); demethylmenaquinone methyltransferase (EC 2.1.1.163). Genes: ubiE (D3870_02290, A0A418WXM9), ubiE (D3870_18340, A0A418X5E9)
  a 2-methoxy-6-(all-trans-polyprenyl)benzene-1,4-diol + S-adenosyl-L-methionine = a 5-methoxy-2-methyl-3-(all-trans-polyprenyl)benzene-1,4-diol + S-adenosyl-L-homocysteine + H(+) [RHEA:28286]
  a 2-demethylmenaquinol + S-adenosyl-L-methionine = a menaquinol + S-adenosyl-L-homocysteine + H(+) [RHEA:42640]
Member: 4-hydroxy-3-polyprenylbenzoate decarboxylase (EC 4.1.1.98). Genes: ubiD (D3870_11720, A0A418X2A4)
  a 4-hydroxy-3-(all-trans-polyprenyl)benzoate + H(+) = a 2-(all-trans-polyprenyl)phenol + CO2 [RHEA:41680]
Member: 3-demethylubiquinol 3-O-methyltransferase (EC 2.1.1.64); 2-polyprenyl-6-hydroxyphenol methylase (EC 2.1.1.222). Genes: ubiG (D3870_03680, A0A418WYS8)
  a 3-demethylubiquinol + S-adenosyl-L-methionine = a ubiquinol + S-adenosyl-L-homocysteine + H(+) [RHEA:44380]
  a 3-(all-trans-polyprenyl)benzene-1,2-diol + S-adenosyl-L-methionine = a 2-methoxy-6-(all-trans-polyprenyl)phenol + S-adenosyl-L-homocysteine + H(+) [RHEA:31411]
Member: 3-demethoxyubiquinol 3-hydroxylase (EC 1.14.99.60). Genes: coq7 (D3870_15240, A0A418X6K7)
  a 5-methoxy-2-methyl-3-(all-trans-polyprenyl)benzene-1,4-diol + AH2 + O2 = a 3-demethylubiquinol + A + H2O [RHEA:50908]
Other members. Genes: ubiK (D3870_01210, A0A418WXI4), ubiB (D3870_02305, A0A418WXP0), D3870_14745 (A0A418X3Q5), D3870_15470 (A0A418X434), ubiJ (D3870_02300, A0A418X5Y9)
